# Taurine and hypotaurine metabolism - Arcobacter ellisii
KEGG pathway aell00430
Organism: Arcobacter ellisii (Prokaryotes > Bacteria > Campylobacterota > Arcobacter)
Genes are placed on KEGG's reference pathway by orthology. The organism may not use every step.
Class: Metabolism > Metabolism of other amino acids

[Phosphate acetyltransferase-acetate kinase pathway, acetyl-CoA => acetate (module M00579, complete in this genome)]
(1) Acetyl-CoA <=> Acetyl phosphate. Acetyl-CoA + Orthophosphate <=> CoA + Acetyl phosphate (R00230, EC 2.3.1.8). Catalysed by phosphate acetyltransferase: pta (AELL_0645), AELL_2682.
(2) Acetyl phosphate <=> Acetate. ATP + Acetate <=> ADP + Acetyl phosphate (R00315, EC 2.7.2.1). Catalysed by acetate kinase: ackA1 (AELL_0644), ackA2 (AELL_0646), ackA3 (AELL_0647).

[Further reactions]
* L-Glutamate => 2-Oxoglutarate. L-Glutamate + NAD+ + H2O <=> 2-Oxoglutarate + Ammonia + NADH + H+ (R00243, EC 1.4.1.2). Catalysed by glutamate dehydrogenase: gdh2 (AELL_1952).

[Modules complete in this genome]
* Phosphate acetyltransferase-acetate kinase pathway, acetyl-CoA => acetate (M00579)
